Peptidoglycan biosynthesis in Heliomicrobium undosum

Class: Cell wall biogenesis. Proteins placed by automatic annotation (unreviewed entries).

Member: D-alanine--D-alanine ligase (EC 6.3.2.4). Genes: ddl (GTO91_02530, A0A845L0X7)
  2 D-alanine + ATP = D-alanyl-D-alanine + ADP + phosphate + H(+) [RHEA:11224]
Member: UDP-N-acetylmuramate dehydrogenase (EC 1.3.1.98). Genes: murB (GTO91_04475, A0A845L1V3)
  UDP-N-acetyl-alpha-D-muramate + NADP(+) = UDP-N-acetyl-3-O-(1-carboxyvinyl)-alpha-D-glucosamine + NADPH + H(+) [RHEA:12248]
Member: glutamate racemase (EC 5.1.1.3). Genes: murI (GTO91_00685, A0A845L3A8)
  L-glutamate = D-glutamate [RHEA:12813]
Member: UDP-N-acetylmuramoyl-L-alanine--D-glutamate ligase (EC 6.3.2.9). Genes: murD (GTO91_04455, A0A845L7Q9)
  UDP-N-acetyl-alpha-D-muramoyl-L-alanine + D-glutamate + ATP = UDP-N-acetyl-alpha-D-muramoyl-L-alanyl-D-glutamate + ADP + phosphate + H(+) [RHEA:16429]
Member: UDP-N-acetylglucosamine 1-carboxyvinyltransferase (EC 2.5.1.7). Genes: murA (GTO91_04480, A0A845L089), murA (GTO91_07705, A0A845L398), murA (GTO91_13750, A0A845LAR4)
  phosphoenolpyruvate + UDP-N-acetyl-alpha-D-glucosamine = UDP-N-acetyl-3-O-(1-carboxyvinyl)-alpha-D-glucosamine + phosphate [RHEA:18681]
Member: UDP-N-acetylmuramate--L-alanine ligase (EC 6.3.2.8). Genes: murC (GTO91_04470, A0A845L2A6)
  UDP-N-acetyl-alpha-D-muramate + L-alanine + ATP = UDP-N-acetyl-alpha-D-muramoyl-L-alanine + ADP + phosphate + H(+) [RHEA:23372]
Member: UDP-N-acetylmuramoyl-L-alanyl-D-glutamate--2,6-diaminopimelate ligase (EC 6.3.2.13). Genes: murE (GTO91_04440, A0A845L5A5)
  UDP-N-acetyl-alpha-D-muramoyl-L-alanyl-D-glutamate + meso-2,6-diaminopimelate + ATP = UDP-N-acetyl-alpha-D-muramoyl-L-alanyl-gamma-D-glutamyl-meso-2,6-diaminopimelate + ADP + phosphate + H(+) [RHEA:23676]
Member: peptidoglycan glycosyltransferase (EC 2.4.99.28). Genes: GTO91_03200 (A0A845KZR3), GTO91_14050 (A0A845L2N1), GTO91_00335 (A0A845L5G4), rodA (GTO91_10520, A0A845LB40)
  [GlcNAc-(1->4)-Mur2Ac(oyl-L-Ala-gamma-D-Glu-L-Lys-D-Ala-D-Ala)](n)-di-trans,octa-cis-undecaprenyl diphosphate + beta-D-GlcNAc-(1->4)-Mur2Ac(oyl-L-Ala-gamma-D-Glu-L-Lys-D-Ala-D-Ala)-di-trans,octa-cis-undecaprenyl diphosphate = [GlcNAc-(1->4)-Mur2Ac(oyl-L-Ala-gamma-D-Glu-L-Lys-D-Ala-D-Ala)](n+1)-di-trans,octa-cis-undecaprenyl diphosphate + di-trans,octa-cis-undecaprenyl diphosphate + H(+) [RHEA:23708]
Member: UDP-N-acetylmuramoyl-tripeptide--D-alanyl-D-alanine ligase (EC 6.3.2.10). Genes: murF (GTO91_04445, A0A845L1R7)
  D-alanyl-D-alanine + UDP-N-acetyl-alpha-D-muramoyl-L-alanyl-gamma-D-glutamyl-meso-2,6-diaminopimelate + ATP = UDP-N-acetyl-alpha-D-muramoyl-L-alanyl-gamma-D-glutamyl-meso-2,6-diaminopimeloyl-D-alanyl-D-alanine + ADP + phosphate + H(+) [RHEA:28374]
Member: phospho-N-acetylmuramoyl-pentapeptide-transferase (EC 2.7.8.13). Genes: mraY (GTO91_04450, A0A845L324)
  UDP-N-acetyl-alpha-D-muramoyl-L-alanyl-gamma-D-glutamyl-meso-2,6-diaminopimeloyl-D-alanyl-D-alanine + di-trans,octa-cis-undecaprenyl phosphate = di-trans,octa-cis-undecaprenyl diphospho-N-acetyl-alpha-D-muramoyl-L-alanyl-D-glutamyl-meso-2,6-diaminopimeloyl-D-alanyl-D-alanine + UMP [RHEA:28386]
Member: undecaprenyldiphospho-muramoylpentapeptide beta-N-acetylglucosaminyltransferase (EC 2.4.1.227). Genes: murG (GTO91_04465, A0A845KZ55)
  di-trans,octa-cis-undecaprenyl diphospho-N-acetyl-alpha-D-muramoyl-L-alanyl-D-glutamyl-meso-2,6-diaminopimeloyl-D-alanyl-D-alanine + UDP-N-acetyl-alpha-D-glucosamine = di-trans,octa-cis-undecaprenyl diphospho-[N-acetyl-alpha-D-glucosaminyl-(1->4)]-N-acetyl-alpha-D-muramoyl-L-alanyl-D-glutamyl-meso-2,6-diaminopimeloyl-D-alanyl-D-alanine + UDP + H(+) [RHEA:31227]
Member: lipid II isoglutaminyl synthase (glutamine-hydrolyzing) (EC 6.3.5.13); glutaminase (EC 3.5.1.2). Genes: gatD (GTO91_06250, A0A845L6C6)
  beta-D-GlcNAc-(1->4)-Mur2Ac(oyl-L-Ala-gamma-D-Glu-L-Lys-D-Ala-D-Ala)-di-trans,octa-cis-undecaprenyl diphosphate + L-glutamine + ATP + H2O = beta-D-GlcNAc-(1->4)-Mur2Ac(oyl-L-Ala-D-isoglutaminyl-L-Lys-D-Ala-D-Ala)-di-trans,octa-cis-undecaprenyl diphosphate + L-glutamate + ADP + phosphate + H(+) [RHEA:57928]
  L-glutamine + H2O = L-glutamate + NH4(+) [RHEA:15889]
Member: lipid II isoglutaminyl synthase (glutamine-hydrolyzing) (EC 6.3.5.13). Genes: murT (GTO91_06255, A0A845L2J4)
  beta-D-GlcNAc-(1->4)-Mur2Ac(oyl-L-Ala-gamma-D-Glu-L-Lys-D-Ala-D-Ala)-di-trans,octa-cis-undecaprenyl diphosphate + L-glutamine + ATP + H2O = beta-D-GlcNAc-(1->4)-Mur2Ac(oyl-L-Ala-D-isoglutaminyl-L-Lys-D-Ala-D-Ala)-di-trans,octa-cis-undecaprenyl diphosphate + L-glutamate + ADP + phosphate + H(+) [RHEA:57928]
  beta-D-GlcNAc-(1->4)-Mur2Ac(oyl-L-Ala-gamma-D-O-P-Glu-L-Lys-D-Ala-D-Ala)-di-trans,octa-cis-undecaprenyl diphosphate + NH4(+) = beta-D-GlcNAc-(1->4)-Mur2Ac(oyl-L-Ala-D-isoglutaminyl-L-Lys-D-Ala-D-Ala)-di-trans,octa-cis-undecaprenyl diphosphate + phosphate + H(+) [RHEA:57932]
  beta-D-GlcNAc-(1->4)-Mur2Ac(oyl-L-Ala-gamma-D-Glu-L-Lys-D-Ala-D-Ala)-di-trans,octa-cis-undecaprenyl diphosphate + ATP = beta-D-GlcNAc-(1->4)-Mur2Ac(oyl-L-Ala-gamma-D-O-P-Glu-L-Lys-D-Ala-D-Ala)-di-trans,octa-cis-undecaprenyl diphosphate + ADP [RHEA:59488]
Other members. Genes: GTO91_00955 (A0A845KXI8), GTO91_03335 (A0A845KY76), murJ (GTO91_12085, A0A845L1L7), murJ (GTO91_03710, A0A845L1X7), GTO91_01620 (A0A845L671), amj (GTO91_07975, A0A845L9R8)
